MapMan bin: Protein biosynthesis > organelle machinery > plastidial ribosome > large ribosomal subunit proteome > component psRPL21
Species: Oryza brachyantha
Database: MapMan bin assignment (PLAZA 5.0)
Identifier: 17.7.2.1.19
Parent bin: Protein biosynthesis > organelle machinery > plastidial ribosome > large ribosomal subunit proteome

Genes assigned to this bin (1):
- LOC102714260 (50S ribosomal protein L21, chloroplastic)
